Organism: Salinibacillus kushneri. Proteins placed by automatic annotation (unreviewed entries).

Sub-pathway: 5-phospho-alpha-D-ribose 1-diphosphate from D-ribose 5-phosphate (route I)
Step 1 of 1: ribose-phosphate diphosphokinase (EC 2.7.6.1). Genes: prs (SAMN05421676_11716, A0A1I0J9E4)
  D-ribose 5-phosphate + ATP = 5-phospho-alpha-D-ribose 1-diphosphate + AMP + H(+) [RHEA:15609]

Not placed at a step:
Member: phosphopentomutase (EC 5.4.2.7). Genes: deoB (SAMN05421676_11021, A0A1I0HW83)
  2-deoxy-alpha-D-ribose 1-phosphate = 2-deoxy-D-ribose 5-phosphate [RHEA:27658]
  alpha-D-ribose 1-phosphate = D-ribose 5-phosphate [RHEA:18793]

Pathway: 5-phospho-alpha-D-ribose 1-diphosphate biosynthesis (metabolic intermediate biosynthesis) in Salinibacillus kushneri.
